L-valine degradation in Papilio xuthus

Class: Amino-acid degradation. Proteins placed by automatic annotation (unreviewed entries).

Member: 3-hydroxyisobutyrate dehydrogenase (EC 1.1.1.31). Genes: RR46_14364 (A0A194PJC7)
  3-hydroxy-2-methylpropanoate + NAD(+) = 2-methyl-3-oxopropanoate + NADH + H(+) [RHEA:17681]
Member: 3-hydroxyisobutyryl-CoA hydrolase (EC 3.1.2.4). Genes: RR46_02069 (A0A194QIQ0)
  3-hydroxy-2-methylpropanoyl-CoA + H2O = 3-hydroxy-2-methylpropanoate + CoA + H(+) [RHEA:20888]
